Nitrogen metabolism in Acidovorax citrulli (strain AAC00-1)
Subsystem of Path2Models BMID000000140718, a genome-scale metabolic model of Acidovorax citrulli (strain AAC00-1). It holds 18 reactions and 43 genes.
The model assigns no subsystems; reactions are grouped by the KEGG pathway of their KEGG reaction, so a group may be only a fragment of its pathway. Arrows are two-way because the pipeline did not curate directions.

- H(+) + L-glutamine zwitterion + ADP + phosphate ⇌ NH4(+) + ATP + L-glutamate in the intracellular. L-Glutamate:ammonia ligase (ADP-forming) (EC 6.3.1.2), encoded by Aave_1442 or Aave_4182 or MetaCyc_GI5W_1452_MONOMER. KEGG R00253.
- H(+) + 2-oxoglutarate + L-glutamine zwitterion + NADPH ⇌ NADP(+) + 2 L-glutamate in the intracellular. L-Glutamate:NADP+ oxidoreductase (transaminating) (EC 1.4.1.13), encoded by Aave_0966 or Aave_1009 or Aave_0188 or Aave_3888 or Aave_0959 or Aave_0961 or MetaCyc_GI5W_970_MONOMER. KEGG R00114.
- H(+) + NADH(2-) + 2-oxoglutarate + L-glutamine zwitterion ⇌ NAD(+) + 2 L-glutamate in the intracellular. L-glutamate:NAD+ oxidoreductase (transaminating) (EC 1.4.1.14), encoded by Aave_0966 or Aave_1009 or Aave_0188 or Aave_3888 or Aave_0959 or Aave_0961 or MetaCyc_GI5W_1012_MONOMER or MetaCyc_GI5W_1013_MONOMER. KEGG R00093.
- H2O + NAD(+) + L-glutamate ⇌ H(+) + NADH(2-) + NH4(+) + 2-oxoglutarate in the intracellular. L-glutamate:NAD+ oxidoreductase (deaminating) (EC 1.4.1.2, 1.4.1.3, 1.4.1.4), encoded by Aave_0188 or Aave_0966 or Aave_1009 or Aave_3888. KEGG R00243.
- H2O + NADP(+) + L-glutamate ⇌ H(+) + NH4(+) + 2-oxoglutarate + NADPH in the intracellular. L-Glutamate:NADP+ oxidoreductase (deaminating) (EC 1.4.1.13, 1.4.1.2, 1.4.1.3, 1.4.1.4), encoded by Aave_0188 or Aave_0966 or Aave_1009 or Aave_3888 or MetaCyc_GI5W_188_MONOMER or MetaCyc_GI5W_970_MONOMER. KEGG R00248.
- 2 H(+) + 2 reduced ferredoxin + 2-oxoglutarate + L-glutamine zwitterion ⇌ 2 oxidized ferredoxin + 2 L-glutamate in the intracellular. L-glutamate:ferredoxin oxidoreductase (transaminating) (EC 1.4.7.1), encoded by Aave_1008. KEGG R00021.
- nitrite + 2 oxidized ferredoxin + H2O ⇌ 2 reduced ferredoxin + nitrate in the intracellular. nitrite:ferredoxin oxidoreductase (EC 1.7.7.2), encoded by Aave_0661 or Aave_0662 or Aave_0663 or Aave_0664 or Aave_2105. KEGG R00791.
- 7 H(+) + nitrite + 6 reduced ferredoxin ⇌ NH4(+) + 6 oxidized ferredoxin + 2 H2O in the intracellular. Ammonia:ferredoxin oxidoreductase (EC 1.7.7.1), encoded by Aave_2106 or Aave_2107. KEGG R00790.
- 5 H(+) + 3 NADH(2-) + nitrite ⇌ NH4(+) + 2 H2O + 3 NAD(+) in the intracellular. NIRBD-RXN.c (EC 1.6.6.-, 1.7.1.4), encoded by Aave_2106 or Aave_2107. KEGG R00787.
- H(+) + NADH(2-) + nitrate ⇌ nitrite + H2O + NAD(+) in the intracellular. nitrite:NAD+ oxidoreductase (EC 1.17.3.2, 1.7.1.1, 1.7.1.2), encoded by Aave_0661 or Aave_0662 or Aave_0663 or Aave_0664 or Aave_2105 or MetaCyc_GI5W_2133_MONOMER. KEGG R00794.
- nitrite + H2O + an oxidized electron acceptor ⇌ nitrate + AH2 in the intracellular. nitrite:acceptor oxidoreductase (EC 1.7.99.4), encoded by Aave_0661 or Aave_0662 or Aave_0663 or Aave_0664 or Aave_2105 or MetaCyc_GI5W_663_MONOMER or MetaCyc_GI5W_666_MONOMER or MetaCyc_GI5W_664_MONOMER. KEGG R00798.
- H(+) + nitrate + NADPH ⇌ nitrite + H2O + NADP(+) in the intracellular. nitrite:NADP+ oxidoreductase (EC 1.7.1.1, 1.7.1.2, 1.7.1.3), encoded by Aave_0661 or Aave_0662 or Aave_0663 or Aave_0664 or Aave_2105. KEGG R00796.
- 5 H(+) + nitrite + 3 NADPH ⇌ NH4(+) + 2 H2O + 3 NADP(+) in the intracellular. Nitrite reductase (NAD(P)H) (EC 1.7.1.4), encoded by Aave_2106 or Aave_2107 or MetaCyc_GI5W_3089_MONOMER or MetaCyc_GI5W_2134_MONOMER or MetaCyc_GI5W_2135_MONOMER. KEGG R00789.
- 2 H2O + a nitrile ⇌ NH4(+) + fatty acid anion in the intracellular. Nitrile aminohydrolase (EC 3.5.5.1, 3.5.5.2, 3.5.5.5, 3.5.5.7), encoded by Aave_4655 or MetaCyc_GI5W_2853_MONOMER or MetaCyc_GI5W_4717_MONOMER. KEGG R00540.
- 6 H(+) + nitrite + 6 ferrocytochrome c ⇌ NH4(+) + 2 H2O + 6 ferricytochrome c in the intracellular. ammonia:ferricytochrome-c oxidoreductase (EC 1.7.2.2), encoded by Aave_2106 or Aave_2107. KEGG R05712.
- 3 H(+) + carbamoyl phosphate(2-) + 2 ADP + phosphate ⇌ CO(2) + NH4(+) + H2O + 2 ATP in the intracellular. Carbon-dioxide:ammonia ligase (ADP-forming,carbamate-phosphorylating) (EC 6.3.4.16), encoded by MetaCyc_GI5W_2642_MONOMER or MetaCyc_GI5W_2643_MONOMER or MetaCyc_GI5W_3550_MONOMER. KEGG R00149.
- H(+) + bicarbonate ⇌ CO(2) + H2O in the intracellular. carbonate hydro-lyase (carbon-dioxide-forming) (EC 1.6.5.4, 4.2.1.1), encoded by Aave_0666 or Aave_2100 or Aave_4370 or MetaCyc_GI5W_106_MONOMER or MetaCyc_GI5W_668_MONOMER or MetaCyc_GI5W_2128_MONOMER or MetaCyc_GI5W_4417_MONOMER. KEGG R00132, R10092.
- H(+) + nitrite + H2O + flavin mononucleotide + acetaldehyde ⇌ FMNH2 + nitroethane + dioxygen in the intracellular. ethylnitronate:oxygen 2-oxidoreductase (nitrite-forming) (EC 1.13.12.16), encoded by Aave_0271 or Aave_2171. KEGG R00025.

Genes: Aave_0966, Aave_1009, Aave_0188, Aave_3888, Aave_0959, Aave_0961, MetaCyc_GI5W_970_MONOMER, MetaCyc_GI5W_1012_MONOMER, MetaCyc_GI5W_1013_MONOMER, MetaCyc_GI5W_188_MONOMER, Aave_1442, Aave_4182, MetaCyc_GI5W_1452_MONOMER, Aave_1008, Aave_0661, Aave_0662, Aave_0663, Aave_0664, Aave_2105, MetaCyc_GI5W_663_MONOMER, MetaCyc_GI5W_666_MONOMER, MetaCyc_GI5W_664_MONOMER, Aave_0271, Aave_2171, Aave_2106, Aave_2107, MetaCyc_GI5W_3089_MONOMER, MetaCyc_GI5W_2134_MONOMER, MetaCyc_GI5W_2135_MONOMER, Aave_4655, MetaCyc_GI5W_2853_MONOMER, MetaCyc_GI5W_4717_MONOMER, Aave_0666, Aave_2100, Aave_4370, MetaCyc_GI5W_106_MONOMER, MetaCyc_GI5W_668_MONOMER, MetaCyc_GI5W_2128_MONOMER, MetaCyc_GI5W_4417_MONOMER, MetaCyc_GI5W_2133_MONOMER, MetaCyc_GI5W_2642_MONOMER, MetaCyc_GI5W_2643_MONOMER, MetaCyc_GI5W_3550_MONOMER